Pathway: Mismatch repair - Niabella defluvii
KEGG pathway ndf03430
Organism: Niabella defluvii (Prokaryotes > Bacteria > Bacteroidota > Niabella)
The steps and any description are KEGG's general ones. This genome's genes are matched to them by orthology.
Only part of this genome's gene assignments is listed here.
Class: Genetic Information Processing > Replication and repair

[Genes]
* holA (KRR40_26600): DNA polymerase III subunit delta [K02340; EC 2.7.7.7]
* KRR40_10955: hypothetical protein [K02341; EC 2.7.7.7]
